Regulon: LOC101498306 targets
Species: Cicer arietinum
Database: PlantRegMap
Product: transcription activator GLK1-like
Method: promoter motif matches that lie in conserved elements or pass the FunTFBS conservation filter

Targets with a functional binding site (FunTFBS) (8):
LOC101492383, LOC101495556, LOC101497363, LOC101501100, LOC101502385, LOC101506058, LOC101506373, LOC101510241

Targets with a motif in a conserved element (46):
LOC101505746, LOC101510624, LOC101505612, LOC101508347, LOC101506620, LOC101488284, LOC101491050, LOC101495181, LOC101502232, LOC105852524, LOC105852839, LOC101491731, LOC101495205, TRNAR-ACG, LOC101489582, LOC101502774, LOC101505627, LOC101492173, LOC101511941, LOC101494171, LOC101495724, LOC101501547, LOC105852840, LOC101504550, LOC101513696,
LOC101493153, LOC105851253, TRNAL-CAA, LOC101496114, LOC101504858, LOC101499146, LOC101508680, LOC105851077, LOC101507682, LOC105851512, LOC101508150, LOC101510797, LOC101513762, LOC101513181, LOC105852224, LOC101498714, LOC101494160, LOC101507158, LOC105852164, LOC101491866, LOC101510176
